L-homocysteine biosynthesis in Caulobacter endophyticus

Class: Amino-acid biosynthesis. Proteins placed by automatic annotation (unreviewed entries).

Sub-pathway: L-homocysteine from S-adenosyl-L-homocysteine
Step 1 of 1: adenosylhomocysteinase (EC 3.13.2.1). Genes: ahcY (DDF67_19180, A0A2T9JLS1)
  S-adenosyl-L-homocysteine + H2O = L-homocysteine + adenosine [RHEA:21708]
